One subsystem of EMBL GEMs Marinobacterium rhizophilum DSM 18822, a genome-scale metabolic model of Marinobacterium rhizophilum DSM 18822: 16 reactions and 12 genes.
The model file names no subsystems; reactions are grouped by the subsystem or pathway that their identifiers have in BiGG, VMH, KEGG or MetaCyc, so a group may be only a fragment of its pathway.

- S-Adenosyl-L-homocysteine + H2O → Adenine + S-Ribosyl-L-homocysteine in the cytosol. S-adenosylhomocysteine nucleosidase (EC 3.2.2.9), encoded by WP_020681496.1.
- S-Ribosyl-L-homocysteine → 4,5-dihydroxy-2,3-pentanedione + L-Homocysteine in the cytosol. S-ribosylhomocysteine cleavage enzyme (EC 4.4.1.21), encoded by WP_020680687.1.
- 4,5-dihydroxy-2,3-pentanedione → (2R,4S)-2-methyl-2,4-dihydroxydihydrofuran-3-one in the cytosol. 4,5-dihydroxy-2,3-pentanedione cyclization (spontaneous), spontaneous (no gene).
- H2O + (2R,4S)-2-methyl-2,4-dihydroxydihydrofuran-3-one → (2R,4S)-2-methyl-2,3,3,4-tetrahydroxytetrahydrofuran in the cytosol. (2R,4S)-2-methyl-2,3,3,4-tetrahydroxytetrahydrofuran synthesis (spontaneous), spontaneous (no gene).
- 5-Methyltetrahydrofolate + L-Homocysteine → H+ + L-Methionine + 5,6,7,8-Tetrahydrofolate in the cytosol. Methionine synthase (EC 2.1.1.13), encoded by WP_020682517.1 or WP_020683780.1.
- ATP + H2O + L-Methionine → S-Adenosyl-L-methionine + Phosphate + Diphosphate in the cytosol. Methionine adenosyltransferase (EC 2.5.1.6), encoded by WP_020679289.1.
- H2O + L-Methionine → 2-Oxobutanoate + Ammonium + Methanethiol in the cytosol. Methionine g lyase (EC 4.4.1.11), encoded by WP_020680403.1.
- Hydrogen peroxide + L-Methionine → H2O + L-Methionine Sulfoxide in the cytosol. Methionine oxidation (spontaneous), spontaneous (no gene).
- L-Methionine Sulfoxide + Reduced thioredoxin → H2O + L-Methionine + Oxidized thioredoxin in the cytosol. L-methionine-S-oxide reductase (EC 1.8.4.14), encoded by WP_026291913.1.
- Hydrogen peroxide + L-Methionine → H2O + L-methionine-R-sulfoxide in the cytosol. Methionine oxidation 2 (spontaneous), spontaneous (no gene).
- L-methionine-R-sulfoxide + Reduced thioredoxin → H2O + L-Methionine + Oxidized thioredoxin in the cytosol. L-methionine-R-sulfoxide reductase (EC 1.8.4.14), encoded by WP_026291913.1.
- 5-Methyltetrahydrofolate + L-Homocysteine → L-Methionine + 5,6,7,8-Tetrahydrofolate in the cytosol. METS (EC 2.1.1.13), encoded by WP_020682517.1 or WP_020683780.1.
- L-Cystathionine + H2O → L-Homocysteine + Ammonium + Pyruvate in the cytosol. Cystathionine b-lyase (EC 4.4.1.8), encoded by WP_020680403.1 or WP_020682851.1.
- Acetyl-CoA + L-Homoserine ⇌ Coenzyme A + O Acetyl L homoserine in the cytosol. Homoserine O trans acetylase (EC 2.3.1.31), encoded by WP_020679314.1 and WP_020679315.1.
- Hydrogen sulfide + O Acetyl L homoserine → Acetate + H+ + L-Homocysteine in the cytosol. O acetylhomoserine  thiol  lyase (EC 2.5.1.49), encoded by WP_020681967.1.
- L-Homoserine + Succinyl-CoA → Coenzyme A + O-Succinyl-L-homoserine in the cytosol. Homoserine O-succinyltransferase (EC 2.3.1.46), encoded by WP_020680684.1.

Genes: WP_020681496.1, WP_020681967.1, WP_020680403.1, WP_020682851.1, WP_020679314.1, WP_020679315.1, WP_020680684.1, WP_020679289.1, WP_020682517.1, WP_020683780.1, WP_026291913.1, WP_020680687.1

Subsystem: Methionine Metabolism